Pathway: Thiamine metabolism - Aquihabitans sp. G128
KEGG pathway aqz00730
Organism: Aquihabitans sp. G128 (Prokaryotes > Bacteria > Actinomycetota > Aquihabitans)
Genes are placed on KEGG's reference pathway by orthology. The organism may not use every step.
Class: Metabolism > Metabolism of cofactors and vitamins

Reactions
Thiamin monophosphate => Thiamine. Thiamin monophosphate + H2O <=> Thiamine + Orthophosphate (R02135, EC 3.1.3.100). Catalysed by ribosome biogenesis GTPase / thiamine phosphate phosphatase: rsgA (KSP35_06495).
Thiamine => Thiamin diphosphate. ATP + Thiamine <=> AMP + Thiamin diphosphate (R00619, EC 2.7.6.2). Catalysed by thiamine pyrophosphokinase: KSP35_02965.
Thiamin diphosphate => Thiamin monophosphate. Thiamin diphosphate + H2O <=> Thiamin monophosphate + Orthophosphate (R00615, EC 3.6.1.-). Catalysed by ribosome biogenesis GTPase / thiamine phosphate phosphatase: rsgA.
Thiamin diphosphate => Thiamin triphosphate. Thiamin diphosphate + ADP <=> Thiamin triphosphate + AMP (R11319, EC 2.7.4.3). Catalysed by adenylate kinase: KSP35_18615.
D-Glyceraldehyde 3-phosphate + Pyruvate => 1-Deoxy-D-xylulose 5-phosphate. Pyruvate + D-Glyceraldehyde 3-phosphate <=> 1-Deoxy-D-xylulose 5-phosphate + CO2 (R05636, EC 2.2.1.7). Catalysed by 1-deoxy-D-xylulose-5-phosphate synthase: dxs (KSP35_11115).
[Enzyme]-cysteine + L-Cysteine => [Enzyme]-S-sulfanylcysteine. [Enzyme]-cysteine + L-Cysteine <=> [Enzyme]-S-sulfanylcysteine + L-Alanine (R07460, EC 2.8.1.7). Catalysed by cysteine desulfurase: KSP35_10250, KSP35_21995.
